Organism: Veronia nyctiphanis. Proteins placed by automatic annotation (unreviewed entries).

Sub-pathway: (S)-tetrahydrodipicolinate from L-aspartate
Step 1 of 4: aspartate kinase (EC 2.7.2.4). Genes: CS022_18990 (A0A4V1LSJ9)
  L-aspartate + ATP = 4-phospho-L-aspartate + ADP [RHEA:23776]
Step 1 of 4: aspartate kinase (EC 2.7.2.4); homoserine dehydrogenase (EC 1.1.1.3). Genes: metL (CS022_09480, A0A4Q0YQP7), CS022_07100 (A0A4Q0YRG9)
  L-aspartate + ATP = 4-phospho-L-aspartate + ADP [RHEA:23776]
  L-homoserine + NADP(+) = L-aspartate 4-semialdehyde + NADPH + H(+) [RHEA:15761]
  L-homoserine + NAD(+) = L-aspartate 4-semialdehyde + NADH + H(+) [RHEA:15757]
Step 2 of 4: aspartate-semialdehyde dehydrogenase (EC 1.2.1.11). Genes: asd (CS022_12920, A0A4Q0YPK5)
  L-aspartate 4-semialdehyde + phosphate + NADP(+) = 4-phospho-L-aspartate + NADPH + H(+) [RHEA:24284]
Step 4 of 4: 4-hydroxy-tetrahydrodipicolinate reductase (EC 1.17.1.8). Genes: dapB (CS022_07290, A0A4Q0YXK9)
  (S)-2,3,4,5-tetrahydrodipicolinate + NAD(+) + H2O = (2S,4S)-4-hydroxy-2,3,4,5-tetrahydrodipicolinate + NADH + H(+) [RHEA:35323]
  (S)-2,3,4,5-tetrahydrodipicolinate + NADP(+) + H2O = (2S,4S)-4-hydroxy-2,3,4,5-tetrahydrodipicolinate + NADPH + H(+) [RHEA:35331]

Sub-pathway: LL-2,6-diaminopimelate from (S)-tetrahydrodipicolinate (succinylase route)
Step 1 of 3: 2,3,4,5-tetrahydropyridine-2,6-dicarboxylate N-succinyltransferase (EC 2.3.1.117). Genes: dapD (CS022_15300, A0A4Q0YPT0)
  (S)-2,3,4,5-tetrahydrodipicolinate + succinyl-CoA + H2O = (S)-2-succinylamino-6-oxoheptanedioate + CoA [RHEA:17325]
Step 3 of 3: succinyl-diaminopimelate desuccinylase (EC 3.5.1.18). Genes: dapE (CS022_20935, A0A4V1LSE8)
  N-succinyl-(2S,6S)-2,6-diaminopimelate + H2O = (2S,6S)-2,6-diaminopimelate + succinate [RHEA:22608]

Sub-pathway: DL-2,6-diaminopimelate from LL-2,6-diaminopimelate
Step 1 of 1: diaminopimelate epimerase (EC 5.1.1.7). Genes: dapF (CS022_14365, A0A4V1LSR6)
  (2S,6S)-2,6-diaminopimelate = meso-2,6-diaminopimelate [RHEA:15393]

Sub-pathway: L-lysine from DL-2,6-diaminopimelate
Step 1 of 1: diaminopimelate decarboxylase (EC 4.1.1.20). Genes: lysA (CS022_14360, A0A4Q0YNT0)
  meso-2,6-diaminopimelate + H(+) = L-lysine + CO2 [RHEA:15101]

Pathway: L-lysine biosynthesis via DAP pathway (amino-acid biosynthesis) in Veronia nyctiphanis.
